DNA damage response > mismatch repair (MMR)
Cenchrus purpureus, MapMan bin assignment (PLAZA 5.0)

Identifier: 14.7
Parent bin: DNA damage response
Child terms with annotated genes: DNA damage response > mismatch repair (MMR) > MSH2-x mismatch repair heterodimer components (8); DNA damage response > mismatch repair (MMR) > MLH1-PMS1 heterodimer (4)

DNA damage response > mismatch repair (MMR) > MSH2-x mismatch repair heterodimer components (8):
- GWHGAORA033875
- GWHGAORA037424
- GWHGAORA008173
- GWHGAORA020757
- GWHGAORA063688
- GWHGAORA002508
- GWHGAORA064807
- GWHGAORA041087

DNA damage response > mismatch repair (MMR) > MLH1-PMS1 heterodimer (4):
GWHGAORA059655, GWHGAORA046292, GWHGAORA024202, GWHGAORA030084
